Organism: Fulvimarina endophytica. Proteins placed by automatic annotation (unreviewed entries).

Sub-pathway: CMP-3-deoxy-D-manno-octulosonate from 3-deoxy-D-manno-octulosonate and CTP
Step 1 of 1: 3-deoxy-manno-octulosonate cytidylyltransferase (EC 2.7.7.38). Genes: kdsB (DYI37_01015, A0A371XA48)
  3-deoxy-alpha-D-manno-oct-2-ulosonate + CTP = CMP-3-deoxy-beta-D-manno-octulosonate + diphosphate [RHEA:23448]

Pathway: CMP-3-deoxy-D-manno-octulosonate biosynthesis (nucleotide-sugar biosynthesis) in Fulvimarina endophytica.
